Organism: Acidipila rosea. Proteins placed by automatic annotation (unreviewed entries).

Other members. Genes: C7378_1229 (A0A4R1L633)

Pathway: L-arabinan degradation (glycan metabolism) in Acidipila rosea.
